Organism: Strix occidentalis caurina. Proteins placed by automatic annotation (unreviewed entries).

Sub-pathway: 7,8-dihydroneopterin triphosphate from GTP
Step 1 of 1: GTP cyclohydrolase I (EC 3.5.4.16). Genes: ENSSOCG00000016298.1 (A0A8D0KZU3)
  GTP + H2O = 7,8-dihydroneopterin 3'-triphosphate + formate + H(+) [RHEA:17473]

Pathway: 7,8-dihydroneopterin triphosphate biosynthesis (cofactor biosynthesis) in Strix occidentalis caurina.
